Glycogen biosynthesis in Planotetraspora silvatica

Class: Glycan biosynthesis. Proteins placed by automatic annotation (unreviewed entries).

Member: glucose-1-phosphate adenylyltransferase (EC 2.7.7.27). Genes: glgC (Psi02_69910, A0A8J3USL6)
  alpha-D-glucose 1-phosphate + ATP + H(+) = ADP-alpha-D-glucose + diphosphate [RHEA:12120]
Member: maltokinase (EC 2.7.1.175). Genes: Psi02_39310 (A0A8J3UM24)
  D-maltose + ATP = alpha-maltose 1-phosphate + ADP + H(+) [RHEA:31915]
Other members. Genes: glgB (Psi02_39300, A0A8J3UQ83)
